A KEGG organism pathway
Organism: Leptopilina heterotoma (Eukaryotes > Animals > Insects > Hymenoptera)
The steps and any description are KEGG's general ones. This genome's genes are matched to them by orthology.
Only part of this genome's gene assignments is listed here.

## Reaction sequence 1
1. Ethanolamine => Ethanolamine phosphate. ATP + Ethanolamine <=> ADP + Ethanolamine phosphate (R01468, EC 2.7.1.82). Catalysed by ethanolamine kinase: eas (122505236); choline/ethanolamine kinase: 122502494.
2. Ethanolamine phosphate => CDP-ethanolamine. CTP + Ethanolamine phosphate <=> Diphosphate + CDP-ethanolamine (R02038, EC 2.7.7.14). Catalysed by ethanolamine-phosphate cytidylyltransferase: Pect (122505952).
3. CDP-ethanolamine => Phosphatidylethanolamine. CDP-ethanolamine + 1,2-Diacyl-sn-glycerol <=> CMP + Phosphatidylethanolamine (R02057, EC 2.7.8.1). Catalysed by ethanolaminephosphotransferase: 122507546, bbc (122509628).

## Reaction sequence 2 (genes listed for only part of it)
1. Choline => Choline phosphate. ATP + Choline <=> ADP + Choline phosphate (R01021, EC 2.7.1.32). Catalysed by choline/ethanolamine kinase: 122502494.
2. Choline phosphate => CDP-choline. CTP + Choline phosphate <=> Diphosphate + CDP-choline (R01890, EC 2.7.7.15). Catalysed by choline-phosphate cytidylyltransferase: 122509857.
3. CDP-choline => Phosphatidylcholine. Reaction R01321.

## Reaction sequence 3 (genes listed for only part of it)
1. Phosphatidate => CDP-diacylglycerol. CTP + Phosphatidate <=> Diphosphate + CDP-diacylglycerol (R01799, EC 2.7.7.41). Catalysed by phosphatidate cytidylyltransferase: Cds (122498607).
2. CDP-diacylglycerol => Phosphatidylserine. Reaction R01800.
3. Phosphatidylserine => Phosphatidylethanolamine. Phosphatidylserine <=> Phosphatidylethanolamine + CO2 (R02055, EC 4.1.1.65). Catalysed by phosphatidylserine decarboxylase: Pisd (122511765).

## Further reactions
Acetylcholine => Choline. Acetylcholine + H2O <=> Choline + Acetate (R01026, EC 3.1.1.7). Catalysed by acetylcholinesterase: 122498682, 122504482.
Phosphatidylcholine => Phosphatidate. Phosphatidylcholine + H2O <=> Phosphatidate + Choline (R01310, EC 3.1.4.4). Catalysed by phospholipase D1/2: Pld (122508798); phospholipase D3/4: 122508536.
Phosphatidate => 1,2-Diacyl-sn-glycerol. Phosphatidate + H2O <=> 1,2-Diacyl-sn-glycerol + Orthophosphate (R02239, EC 3.1.3.4). Catalysed by phospholipid phosphatase: wun (122509297); phosphatidate phosphatase LPIN: Lpin (122508172); diacylglycerol diphosphate phosphatase / phosphatidate phosphatase: 122510686.
1,2-Diacyl-sn-glycerol => Phosphatidate. ATP + 1,2-Diacyl-sn-glycerol <=> ADP + Phosphatidate (R02240, EC 2.7.1.107). Catalysed by diacylglycerol kinase (ATP): 122498555, rdgA (122499761), Dgkepsilon (122500171), Dgk (122502757).
Phosphatidylcholine => 1-Acyl-sn-glycero-3-phosphocholine. Phosphatidylcholine + H2O <=> 1-Acyl-sn-glycero-3-phosphocholine + Fatty acid (R01315, EC 3.1.1.4). Catalysed by secretory phospholipase A2: 122499733, 122511180, GXIVsPLA2 (122512640); calcium-independent phospholipase A2: iPLA2-VIA (122500981).
1-Acyl-sn-glycero-3-phosphocholine => Phosphatidylcholine. Acyl-CoA + 1-Acyl-sn-glycero-3-phosphocholine <=> CoA + Phosphatidylcholine (R01318, EC 2.3.1.23). Catalysed by lysophosphatidylcholine acyltransferase / lyso-PAF acetyltransferase: LPCAT (122497979); lysophospholipid acyltransferase 5: nes (122510613).
1-Acyl-sn-glycero-3-phosphocholine => sn-Glycero-3-phosphocholine. 1-Acyl-sn-glycero-3-phosphocholine + H2O <=> sn-Glycero-3-phosphocholine + Fatty acid (R02746, EC 3.1.1.5). Catalysed by lysophospholipase III: 122501710; lysophospholipid hydrolase: sws (122499349).
sn-Glycero-3-phosphocholine => sn-Glycerol 3-phosphate + Choline. sn-Glycero-3-phosphocholine + H2O <=> Choline + sn-Glycerol 3-phosphate (R01030, EC 3.1.4.2). Catalysed by glycerophosphocholine phosphodiesterase GPCPD1: 122509877.
sn-Glycerol 3-phosphate <=> Glycerone phosphate. sn-Glycerol 3-phosphate + NAD+ <=> Glycerone phosphate + NADH + H+ (R00842, EC 1.1.1.8). Catalysed by glycerol-3-phosphate dehydrogenase (NAD+): Gpdh1 (122509033), 122509034.
Glycerone phosphate => Acylglycerone phosphate. Acyl-CoA + Glycerone phosphate <=> CoA + Acylglycerone phosphate (R01013, EC 2.3.1.42). Catalysed by glyceronephosphate O-acyltransferase: Dhap-at (122508114).
1-Acyl-sn-glycerol 3-phosphate => Phosphatidate. Phosphatidate + CoA <=> 1-Acyl-sn-glycerol 3-phosphate + Acyl-CoA (R02241, EC 2.3.1.51). Catalysed by lysophosphatidate acyltransferase: Agpat1 (122506871); lysocardiolipin and lysophospholipid acyltransferase: 122506143; lysophospholipid acyltransferase 1/2: 122508700; lysophosphatidic acid acyltransferase / lysophosphatidylinositol acyltransferase: 122503606.
sn-Glycerol 3-phosphate <=> Glycerone phosphate. sn-Glycerol 3-phosphate + FAD <=> Glycerone phosphate + FADH2 (R00848, EC 1.1.5.3). Catalysed by glycerol-3-phosphate dehydrogenase: Gpo1 (122501669).
sn-Glycerol 3-phosphate => 1-Acyl-sn-glycerol 3-phosphate. sn-Glycerol 3-phosphate + Acyl-CoA <=> 1-Acyl-sn-glycerol 3-phosphate + CoA (R00851, EC 2.3.1.15). Catalysed by glycerol-3-phosphate O-acyltransferase 1/2: mino (122502825); glycerol-3-phosphate O-acyltransferase 3/4: Gpat4 (122497879).
Phosphatidylcholine => Phosphatidylserine. Phosphatidylcholine + L-Serine <=> Phosphatidylserine + Choline (R07377). Catalysed by phosphatidylserine synthase 1: l(3)77CDf (122510574).
2-Acyl-sn-glycero-3-phosphocholine => sn-Glycero-3-phosphocholine. 2-Acyl-sn-glycero-3-phosphocholine + H2O <=> sn-Glycero-3-phosphocholine + Fatty acid (R02747, EC 3.1.1.5). Catalysed by lysophospholipase II: Apt1 (122498675); lysophospholipid hydrolase: sws.
Phosphatidylethanolamine => Phosphatidate. Phosphatidylethanolamine + H2O <=> Ethanolamine + Phosphatidate (R02051, EC 3.1.4.4). Catalysed by phospholipase D1/2: Pld; phospholipase D3/4: 122508536.
Phosphatidylethanolamine => Ethanolamine phosphate + 1,2-Diacyl-sn-glycerol. Phosphatidylethanolamine + H2O <=> 1,2-Diacyl-sn-glycerol + Ethanolamine phosphate (R02052, EC 3.1.4.62). Catalysed by sphingomyelin synthase / ceramide phosphoethanolamine synthase / phosphatidylethanolamine phospholipase C: 122511983; ceramide phosphoethanolamine synthase / phosphatidylethanolamine phospholipase C: SMSr (122504220).
Ethanolamine phosphate => Acetaldehyde. Ethanolamine phosphate + H2O <=> Acetaldehyde + Ammonia + Orthophosphate (R00748, EC 4.2.3.2). Catalysed by ethanolamine-phosphate phospho-lyase: 122498062.
Phosphatidylethanolamine => 1-Acyl-sn-glycero-3-phosphoethanolamine. Phosphatidylethanolamine + H2O <=> 1-Acyl-sn-glycero-3-phosphoethanolamine + Fatty acid (R02053, EC 3.1.1.4). Catalysed by secretory phospholipase A2: 122499733, 122511180, GXIVsPLA2; calcium-independent phospholipase A2: iPLA2-VIA.
1-Acyl-sn-glycero-3-phosphoethanolamine => sn-Glycero-3-phosphoethanolamine. 1-Acyl-sn-glycero-3-phosphoethanolamine + H2O <=> Fatty acid + sn-Glycero-3-phosphoethanolamine (R03416, EC 3.1.1.5). Catalysed by lysophospholipid hydrolase: sws.
sn-Glycero-3-phosphoethanolamine => Ethanolamine + sn-Glycerol 3-phosphate. sn-Glycero-3-phosphoethanolamine + H2O <=> Ethanolamine + sn-Glycerol 3-phosphate (R01470, EC 3.1.4.2). Catalysed by glycerophosphocholine phosphodiesterase GPCPD1: 122509877.
1-Acyl-sn-glycero-3-phosphoethanolamine => Phosphatidylethanolamine. Phosphatidylethanolamine + CoA <=> 1-Acyl-sn-glycero-3-phosphoethanolamine + Acyl-CoA (R04480, EC 2.3.1.23). Catalysed by lysophospholipid acyltransferase 5: nes; lysophospholipid acyltransferase 1/2: 122508700.
2-Acyl-sn-glycero-3-phosphoethanolamine => sn-Glycero-3-phosphoethanolamine. 2-Acyl-sn-glycero-3-phosphoethanolamine + H2O <=> Fatty acid + sn-Glycero-3-phosphoethanolamine (R03417, EC 3.1.1.5). Catalysed by lysophospholipase II: Apt1; lysophospholipid hydrolase: sws.
CDP-diacylglycerol => Phosphatidylglycerophosphate. CDP-diacylglycerol + sn-Glycerol 3-phosphate <=> CMP + Phosphatidylglycerophosphate (R01801, EC 2.7.8.5). Catalysed by CDP-diacylglycerol---glycerol-3-phosphate 3-phosphatidyltransferase: PGS1 (122509341).
CDP-diacylglycerol + Phosphatidylglycerol => Cardiolipin. Phosphatidylglycerol + CDP-diacylglycerol <=> Cardiolipin + CMP (R02030, EC 2.7.8.41). Catalysed by cardiolipin synthase (CMP-forming): CLS (122502562).
Monolysocardiolipin => Cardiolipin. Acyl-CoA + Monolysocardiolipin <=> CoA + Cardiolipin (R09037, EC 2.3.1.-). Catalysed by monolysocardiolipin acyltransferase: Taz (122510534); lysocardiolipin and lysophospholipid acyltransferase: 122506143.
CDP-diacylglycerol => 1-Phosphatidyl-D-myo-inositol. CDP-diacylglycerol + myo-Inositol <=> CMP + 1-Phosphatidyl-D-myo-inositol (R01802, EC 2.7.8.11). Catalysed by CDP-diacylglycerol--inositol 3-phosphatidyltransferase: Pis (122508685).
1-Acylglycerophosphoinositol => 1-Phosphatidyl-D-myo-inositol. Acyl-CoA + 1-Acylglycerophosphoinositol <=> CoA + 1-Phosphatidyl-D-myo-inositol (R09034, EC 2.3.1.-). Catalysed by lysocardiolipin and lysophospholipid acyltransferase: 122506143; lysophospholipid acyltransferase 7: frj (122509510); lysophosphatidic acid acyltransferase / lysophosphatidylinositol acyltransferase: 122503606.
1-Acyl-sn-glycero-3-phosphoserine => Phosphatidylserine. Acyl-CoA + 1-Acyl-sn-glycero-3-phosphoserine <=> CoA + Phosphatidylserine (R09035, EC 2.3.1.-). Catalysed by lysophospholipid acyltransferase 5: nes; lysophospholipid acyltransferase 1/2: 122508700.
1-Acyl-sn-glycero-3-phosphoglycerol => Phosphatidylglycerol. Acyl-CoA + 1-Acyl-sn-glycero-3-phosphoglycerol <=> CoA + Phosphatidylglycerol (R09036, EC 2.3.1.-). Catalysed by lysophosphatidylcholine acyltransferase / lyso-PAF acetyltransferase: LPCAT; lysocardiolipin and lysophospholipid acyltransferase: 122506143; lysophosphatidylglycerol acyltransferase 1: 122501021.

Name of this pathway: Glycerophospholipid metabolism - Leptopilina heterotoma
KEGG pathway lht00564
Class: Metabolism > Lipid metabolism

## Modules complete in this genome
Phosphatidylethanolamine (PE) biosynthesis, ethanolamine => PE (M00092)
